Malonyl-CoA biosynthesis in Chloroflexus aggregans DSM 9485

Class: Lipid metabolism. Proteins placed by automatic annotation (unreviewed entries).

Sub-pathway: malonyl-CoA from acetyl-CoA
Step 1 of 1: biotin carboxylase (EC 6.3.4.14). Genes: Cagg_0282 (B8G2S6)
  N(6)-biotinyl-L-lysyl-[protein] + hydrogencarbonate + ATP = N(6)-carboxybiotinyl-L-lysyl-[protein] + ADP + phosphate + H(+) [RHEA:13501]
Step 1 of 1: acetyl-CoA carboxytransferase (EC 2.1.3.15). Genes: accA (Cagg_2379, B8G380)
  N(6)-carboxybiotinyl-L-lysyl-[protein] + acetyl-CoA = N(6)-biotinyl-L-lysyl-[protein] + malonyl-CoA [RHEA:54728]

Not placed at a step:
Other members. Genes: Cagg_2537 (B8G406)
